# Homologous recombination - Bacillus altitudinis
KEGG pathway balt03440
Organism: Bacillus altitudinis (Prokaryotes > Bacteria > Bacilli > Bacillus)
Genes are placed on KEGG's reference pathway by orthology. The organism may not use every step.
Class: Genetic Information Processing > Replication and repair

Homologous recombination (HR) is essential for the accurate repair of DNA double-strand breaks (DSBs), potentially lethal lesions. HR takes place in the late S-G2 phase of the cell cycle and involves the generation of a single-stranded region of DNA, followed by strand invasion, formation of a Holliday junction, DNA synthesis using the intact strand as a template, branch migration and resolution. It is investigated that RecA/Rad51 family proteins play a central role. The breast cancer susceptibility protein Brca2 and the RecQ helicase BLM (Bloom syndrome mutated) are tumor suppressors that maintain genome integrity, at least in part, through HR.

Genes:
- recJ (CFN77_12825): single-stranded-DNA-specific exonuclease RecJ [K07462; EC 3.1.-.-]
- ssb (CFN77_19655): single-stranded DNA-binding protein [K03111]
- recF (CFN77_00020): DNA replication/repair protein RecF [K03629]
- recO (CFN77_12080): DNA repair protein RecO [K03584]
- recR (CFN77_00150): recombination protein RecR [K06187]
- recA (CFN77_08825): recombinase RecA [K03553]
- polA (CFN77_13720): DNA polymerase I [K02335; EC 2.7.7.7]
- ruvA (CFN77_12890): Holliday junction branch migration protein RuvA [K03550]
- ruvB (CFN77_12885): Holliday junction branch migration DNA helicase RuvB [K03551; EC 5.6.2.4]
- recG (CFN77_08115): ATP-dependent DNA helicase RecG [K03655; EC 5.6.2.4]
- CFN77_12755: ATP-dependent RecD-like DNA helicase [K03581; EC 3.1.11.5]
- dnaE (CFN77_13790): DNA polymerase III subunit alpha [K02337; EC 2.7.7.7]
- CFN77_08470: PolC-type DNA polymerase III [K03763; EC 2.7.7.7]
- dnaN (CFN77_00010): DNA polymerase III subunit beta [K02338; EC 2.7.7.7]
- dnaX (CFN77_00140): DNA polymerase III subunit gamma/tau [K02343; EC 2.7.7.7]
- holA (CFN77_12225): DNA polymerase III subunit delta [K02340; EC 2.7.7.7]
- holB (CFN77_00225): DNA polymerase III subunit delta' [K02341; EC 2.7.7.7]
- priA (CFN77_08035): primosomal protein N' [K04066; EC 5.6.2.4]
